Cell wall organisation > pectin > rhamnogalacturonan I > modification and degradation > alpha-L-arabinofuranosidase activities > bifunctional alpha-L-arabinofuranosidase and beta-D-xylosidase (BXL)
Hordeum vulgare, MapMan bin assignment (PLAZA 5.0)

Identifier: 21.3.2.2.4.2
Parent bin: Cell wall organisation > pectin > rhamnogalacturonan I > modification and degradation > alpha-L-arabinofuranosidase activities

Genes assigned to this bin (8):
Horvu_MOREX_4H01G392100 Horvu_MOREX_2H01G555900 Horvu_MOREX_4H01G079100 Horvu_MOREX_6H01G464900 Horvu_MOREX_4H01G024800 Horvu_MOREX_2H01G718400 Horvu_MOREX_4H01G186600 Horvu_MOREX_6H01G371400
